TRNA-queuosine biosynthesis in Thermoflexibacter ruber

Class: tRNA modification. Proteins placed by automatic annotation (unreviewed entries).

Member: tRNA-guanosine(34) preQ1 transglycosylase (EC 2.4.2.29). Genes: tgt (SAMN04488541_100964, A0A1I2E8U5)
  7-aminomethyl-7-carbaguanine + guanosine(34) in tRNA = 7-aminomethyl-7-carbaguanosine(34) in tRNA + guanine [RHEA:24104]
Member: S-adenosylmethionine:tRNA ribosyltransferase-isomerase (EC 2.4.99.17). Genes: queA (SAMN04488541_100112, A0A1I2A3X0), queA (SAMN04488541_1001104, A0A1I2AB28)
  7-aminomethyl-7-carbaguanosine(34) in tRNA + S-adenosyl-L-methionine = epoxyqueuosine(34) in tRNA + adenine + L-methionine + 2 H(+) [RHEA:32155]
Member: epoxyqueuosine reductase (EC 1.17.99.6). Genes: queG (SAMN04488541_102716, A0A1I2I055)
  epoxyqueuosine(34) in tRNA + AH2 = queuosine(34) in tRNA + A + H2O [RHEA:32159]
